L-methionine biosynthesis via salvage pathway in Mediterraneibacter catenae

Class: Amino-acid biosynthesis. Proteins placed by automatic annotation (unreviewed entries).

Sub-pathway: L-methionine from S-methyl-5-thio-alpha-D-ribose 1-phosphate
Step 1 of 6: S-methyl-5-thioribose-1-phosphate isomerase (EC 5.3.1.23). Genes: mtnA (FNY66_08630, A0A5M9I2A0)
  5-(methylsulfanyl)-alpha-D-ribose 1-phosphate = 5-(methylsulfanyl)-D-ribulose 1-phosphate [RHEA:19989]
